A KEGG organism pathway
Organism: Streptomyces seoulensis (Prokaryotes > Bacteria > Actinomycetota > Streptomyces)
Derived from the reference map by orthology, which does not show that the pathway is active here.

## Reaction sequence 1
Step 1: Pyruvate + Thiamin diphosphate => 2-(alpha-Hydroxyethyl)thiamine diphosphate. Pyruvate + Thiamin diphosphate <=> 2-(alpha-Hydroxyethyl)thiamine diphosphate + CO2 (R00014, EC 1.2.4.1). Catalysed by pyruvate dehydrogenase E1 component: aceE (D0Z67_07775), aceE (D0Z67_08490).
Step 2: 2-(alpha-Hydroxyethyl)thiamine diphosphate + Enzyme N6-(lipoyl)lysine <=> [Dihydrolipoyllysine-residue acetyltransferase] S-acetyldihydrolipoyllysine + Thiamin diphosphate (R03270, EC 1.2.4.1). Catalysed by pyruvate dehydrogenase E1 component: aceE.
Step 3: [Dihydrolipoyllysine-residue acetyltransferase] S-acetyldihydrolipoyllysine => Acetyl-CoA + Enzyme N6-(dihydrolipoyl)lysine. Acetyl-CoA + Enzyme N6-(dihydrolipoyl)lysine <=> CoA + [Dihydrolipoyllysine-residue acetyltransferase] S-acetyldihydrolipoyllysine (R02569, EC 2.3.1.12). Catalysed by pyruvate dehydrogenase E2 component (dihydrolipoyllysine-residue acetyltransferase): sucB (D0Z67_07765).
* Alternative to steps 1-3: Pyruvate => Acetyl-CoA. Pyruvate + CoA + NAD+ <=> Acetyl-CoA + CO2 + NADH + H+ (R00209, EC 1.2.1.104). Catalysed by pyruvate dehydrogenase E1 component: aceE; dihydrolipoyl dehydrogenase: lpdA (D0Z67_07760); pyruvate dehydrogenase E2 component (dihydrolipoyllysine-residue acetyltransferase): sucB.
Step 4: Enzyme N6-(dihydrolipoyl)lysine <=> Enzyme N6-(lipoyl)lysine. Enzyme N6-(dihydrolipoyl)lysine + NAD+ <=> Enzyme N6-(lipoyl)lysine + NADH + H+ (R07618, EC 1.8.1.4). Catalysed by dihydrolipoyl dehydrogenase: lpdA.

## Reaction sequence 2
Step 1: Octanoyl-[acp] => [Lipoyl-carrier protein E2]-N6-octanoyl-L-lysine. Octanoyl-[acp] + Lipoyl-carrier protein E2 <=> [Lipoyl-carrier protein E2]-N6-octanoyl-L-lysine + Acyl-carrier protein (R12427, EC 2.3.1.181). Catalysed by lipoyl(octanoyl) transferase: lipB (D0Z67_07810).
Step 2: [Lipoyl-carrier protein E2]-N6-octanoyl-L-lysine => Enzyme N6-(dihydrolipoyl)lysine. [Lipoyl-carrier protein E2]-N6-octanoyl-L-lysine + [Fe-S] cluster scaffold protein carrying a [4Fe-4S]2+ cluster + 2 S-Adenosyl-L-methionine + 2 Reduced [2Fe-2S] ferredoxin + 8 H+ <=> Enzyme N6-(dihydrolipoyl)lysine + [Fe-S] cluster scaffold protein + 2 Hydrogen sulfide + 4 Fe2+ + 2 L-Methionine + 2 5'-Deoxyadenosine + 2 Oxidized [2Fe-2S] ferredoxin (R12423, EC 2.8.1.8). Catalysed by lipoyl synthase: lipA (D0Z67_07815).
Step 3: From the substrate of step 1: Octanoyl-[acp] => [Glycine cleavage system H]-N6-octanoyl-L-lysine. Octanoyl-[acp] + Glycine cleavage system H <=> [Glycine cleavage system H]-N6-octanoyl-L-lysine + Acyl-carrier protein (R12428, EC 2.3.1.181). Catalysed by lipoyl(octanoyl) transferase: lipB.
Step 4: [Glycine cleavage system H]-N6-octanoyl-L-lysine => Dihydrolipoylprotein. [Glycine cleavage system H]-N6-octanoyl-L-lysine + [Fe-S] cluster scaffold protein carrying a [4Fe-4S]2+ cluster + 2 S-Adenosyl-L-methionine + 2 Reduced [2Fe-2S] ferredoxin + 8 H+ <=> Dihydrolipoylprotein + [Fe-S] cluster scaffold protein + 2 Hydrogen sulfide + 4 Fe2+ + 2 L-Methionine + 2 5'-Deoxyadenosine + 2 Oxidized [2Fe-2S] ferredoxin (R12424, EC 2.8.1.8). Catalysed by lipoyl synthase: lipA.

## Reaction sequence 3
Step 1: Glycine + Lipoylprotein <=> [Protein]-S8-aminomethyldihydrolipoyllysine + CO2 (R03425, EC 1.4.4.2). Catalysed by glycine cleavage system P protein (glycine dehydrogenase): gcvP (D0Z67_03770).
Step 2: [Protein]-S8-aminomethyldihydrolipoyllysine + Tetrahydrofolate <=> Dihydrolipoylprotein + 5,10-Methylenetetrahydrofolate + Ammonia (R04125, EC 2.1.2.10). Catalysed by glycine cleavage system T protein (aminomethyltransferase): gcvT (D0Z67_20500).
Step 3: Dihydrolipoylprotein <=> Lipoylprotein. Dihydrolipoylprotein + NAD+ <=> Lipoylprotein + NADH + H+ (R03815, EC 1.8.1.4). Catalysed by dihydrolipoyl dehydrogenase: lpdA.
Step 4: From the substrate of step 2: Glycine + Tetrahydrofolate => Ammonia + 5,10-Methylenetetrahydrofolate. Glycine + Tetrahydrofolate + NAD+ <=> 5,10-Methylenetetrahydrofolate + Ammonia + CO2 + NADH + H+ (R01221, EC 1.4.1.27). Catalysed by glycine cleavage system P protein (glycine dehydrogenase): gcvP; dihydrolipoyl dehydrogenase: lpdA; glycine cleavage system T protein (aminomethyltransferase): gcvT; glycine cleavage system H protein: gcvH (D0Z67_20495).

## Further reactions
* Links Enzyme N6-(dihydrolipoyl)lysine + 2-Methylpropanoyl-CoA and [Dihydrolipoyllysine-residue (2-methylpropanoyl)transferase] S-(2-methylpropanoyl)dihydrolipoyllysine. 2-Methylpropanoyl-CoA + Enzyme N6-(dihydrolipoyl)lysine <=> CoA + [Dihydrolipoyllysine-residue (2-methylpropanoyl)transferase] S-(2-methylpropanoyl)dihydrolipoyllysine (R02662, EC 2.3.1.168). Catalysed by 2-oxoisovalerate dehydrogenase E2 component (dihydrolipoyl transacylase): D0Z67_21865, D0Z67_14970, D0Z67_15030.
* Links Enzyme N6-(dihydrolipoyl)lysine + (S)-2-Methylbutanoyl-CoA and [Dihydrolipoyllysine-residue (2-methylpropanoyl)transferase] S-(2-methylbutanoyl)dihydrolipoyllysine. (S)-2-Methylbutanoyl-CoA + Enzyme N6-(dihydrolipoyl)lysine <=> CoA + [Dihydrolipoyllysine-residue (2-methylpropanoyl)transferase] S-(2-methylbutanoyl)dihydrolipoyllysine (R03174, EC 2.3.1.168). Catalysed by 2-oxoisovalerate dehydrogenase E2 component (dihydrolipoyl transacylase): D0Z67_21865, D0Z67_14970, D0Z67_15030.
* Links Enzyme N6-(dihydrolipoyl)lysine + 3-Methylbutanoyl-CoA and [Dihydrolipoyllysine-residue (2-methylpropanoyl)transferase] S-(3-methylbutanoyl)dihydrolipoyllysine. 3-Methylbutanoyl-CoA + Enzyme N6-(dihydrolipoyl)lysine <=> CoA + [Dihydrolipoyllysine-residue (2-methylpropanoyl)transferase] S-(3-methylbutanoyl)dihydrolipoyllysine (R04097, EC 2.3.1.168). Catalysed by 2-oxoisovalerate dehydrogenase E2 component (dihydrolipoyl transacylase): D0Z67_21865, D0Z67_14970, D0Z67_15030.
* 2-Oxoglutarate + Thiamin diphosphate => 3-Carboxy-1-hydroxypropyl-ThPP. 2-Oxoglutarate + Thiamin diphosphate <=> 3-Carboxy-1-hydroxypropyl-ThPP + CO2 (R00621, EC 1.2.4.2). Catalysed by multifunctional 2-oxoglutarate metabolism enzyme: D0Z67_19795.
* 3-Carboxy-1-hydroxypropyl-ThPP + Enzyme N6-(lipoyl)lysine <=> [Dihydrolipoyllysine-residue succinyltransferase] S-succinyldihydrolipoyllysine + Thiamin diphosphate (R03316, EC 1.2.4.2). Catalysed by multifunctional 2-oxoglutarate metabolism enzyme: D0Z67_19795.
* Links Thiamin diphosphate + 3-Methyl-2-oxobutanoic acid and 2-Methyl-1-hydroxypropyl-ThPP. 3-Methyl-2-oxobutanoic acid + Thiamin diphosphate <=> 2-Methyl-1-hydroxypropyl-ThPP + CO2 (R07599, EC 1.2.4.4). Catalysed by 2-oxoisovalerate dehydrogenase E1 component subunit alpha: pdhA (D0Z67_21855), pdhA (D0Z67_14960), pdhA (D0Z67_15020); 2-oxoisovalerate dehydrogenase E1 component subunit beta: D0Z67_21860, D0Z67_14965, D0Z67_15025.
* Links 2-Methyl-1-hydroxypropyl-ThPP + Enzyme N6-(lipoyl)lysine and Thiamin diphosphate + [Dihydrolipoyllysine-residue (2-methylpropanoyl)transferase] S-(2-methylpropanoyl)dihydrolipoyllysine. 2-Methyl-1-hydroxypropyl-ThPP + Enzyme N6-(lipoyl)lysine <=> [Dihydrolipoyllysine-residue (2-methylpropanoyl)transferase] S-(2-methylpropanoyl)dihydrolipoyllysine + Thiamin diphosphate (R07600, EC 1.2.4.4). Catalysed by 2-oxoisovalerate dehydrogenase E1 component subunit alpha: pdhA; 2-oxoisovalerate dehydrogenase E1 component subunit beta: D0Z67_21860, D0Z67_14965, D0Z67_15025.
* Links Thiamin diphosphate + 4-Methyl-2-oxopentanoate and 3-Methyl-1-hydroxybutyl-ThPP. 4-Methyl-2-oxopentanoate + Thiamin diphosphate <=> 3-Methyl-1-hydroxybutyl-ThPP + CO2 (R07601, EC 1.2.4.4). Catalysed by 2-oxoisovalerate dehydrogenase E1 component subunit alpha: pdhA; 2-oxoisovalerate dehydrogenase E1 component subunit beta: D0Z67_21860, D0Z67_14965, D0Z67_15025.
* Links 3-Methyl-1-hydroxybutyl-ThPP + Enzyme N6-(lipoyl)lysine and Thiamin diphosphate + [Dihydrolipoyllysine-residue (2-methylpropanoyl)transferase] S-(3-methylbutanoyl)dihydrolipoyllysine. 3-Methyl-1-hydroxybutyl-ThPP + Enzyme N6-(lipoyl)lysine <=> [Dihydrolipoyllysine-residue (2-methylpropanoyl)transferase] S-(3-methylbutanoyl)dihydrolipoyllysine + Thiamin diphosphate (R07602, EC 1.2.4.4). Catalysed by 2-oxoisovalerate dehydrogenase E1 component subunit alpha: pdhA; 2-oxoisovalerate dehydrogenase E1 component subunit beta: D0Z67_21860, D0Z67_14965, D0Z67_15025.
* Links Thiamin diphosphate + (S)-3-Methyl-2-oxopentanoic acid and 2-Methyl-1-hydroxybutyl-ThPP. (S)-3-Methyl-2-oxopentanoic acid + Thiamin diphosphate <=> 2-Methyl-1-hydroxybutyl-ThPP + CO2 (R07603, EC 1.2.4.4). Catalysed by 2-oxoisovalerate dehydrogenase E1 component subunit alpha: pdhA; 2-oxoisovalerate dehydrogenase E1 component subunit beta: D0Z67_21860, D0Z67_14965, D0Z67_15025.
* Links 2-Methyl-1-hydroxybutyl-ThPP + Enzyme N6-(lipoyl)lysine and Thiamin diphosphate + [Dihydrolipoyllysine-residue (2-methylpropanoyl)transferase] S-(2-methylbutanoyl)dihydrolipoyllysine. 2-Methyl-1-hydroxybutyl-ThPP + Enzyme N6-(lipoyl)lysine <=> [Dihydrolipoyllysine-residue (2-methylpropanoyl)transferase] S-(2-methylbutanoyl)dihydrolipoyllysine + Thiamin diphosphate (R07604, EC 1.2.4.4). Catalysed by 2-oxoisovalerate dehydrogenase E1 component subunit alpha: pdhA; 2-oxoisovalerate dehydrogenase E1 component subunit beta: D0Z67_21860, D0Z67_14965, D0Z67_15025.
* [Dihydrolipoyllysine-residue succinyltransferase] S-succinyldihydrolipoyllysine => Succinyl-CoA + Enzyme N6-(dihydrolipoyl)lysine. Succinyl-CoA + Enzyme N6-(dihydrolipoyl)lysine <=> CoA + [Dihydrolipoyllysine-residue succinyltransferase] S-succinyldihydrolipoyllysine (R02570, EC 2.3.1.61). Catalysed by multifunctional 2-oxoglutarate metabolism enzyme: D0Z67_19795.

The pathway described above: Lipoic acid metabolism - Streptomyces seoulensis
KEGG pathway sseo00785
Class: Metabolism > Metabolism of cofactors and vitamins

## Modules complete in this genome
* Glycine cleavage system (M00621)
* Pyruvate oxidation, pyruvate => acetyl-CoA (M00307)
* Lipoic acid biosynthesis, plants and bacteria, octanoyl-ACP => dihydrolipoyl-E2/H (M00881)
